IAA biosynthesis VI (via indole-3-acetamide)

Organism: Capsicum annuum
Source: Plant Reactome R-CAN-1119388; GO: obsolete indoleacetic acid biosynthetic process via tryptophan (GO:0009848)

Inferred computationally, by protein orthology, from the curated rice pathway; names of forms and residue numbers follow that pathway's proteins.

Parent pathway: Hormone signaling, transport, and metabolism

Steps:

Reaction 1: indole acetamide hydrolase/amidase
Reaction: indole-3-acetamide + H2O -> IAA + NH3
Location: cytosol
Enzyme or catalyst: T459_25753, amidase activity (EC 3.5.1.4)
Where:
  IAA = indole-3-acetic acid

Participating genes (1): T459_25753